Organism: Halonotius aquaticus. Proteins placed by automatic annotation (unreviewed entries).

Member: diphthine synthase (EC 2.1.1.98). Genes: dphB (DM826_00350, A0A3A6PT91)
  2-[(3S)-amino-3-carboxypropyl]-L-histidyl-[translation elongation factor 2] + 3 S-adenosyl-L-methionine = diphthine-[translation elongation factor 2] + 3 S-adenosyl-L-homocysteine + 3 H(+) [RHEA:36415]
Member: 2-(3-amino-3-carboxypropyl)histidine synthase (EC 2.5.1.108). Genes: dph2 (DM826_06200, A0A3A6PMY2)
  L-histidyl-[translation elongation factor 2] + S-adenosyl-L-methionine = 2-[(3S)-amino-3-carboxypropyl]-L-histidyl-[translation elongation factor 2] + S-methyl-5'-thioadenosine + H(+) [RHEA:36783]

Pathway: peptidyl-diphthamide biosynthesis (protein modification) in Halonotius aquaticus.
